Arginine degradation

Organism: Arachis hypogaea
Source: Plant Reactome R-AHY-1119289; GO: obsolete L-arginine catabolic process to proline via ornithine (GO:0010121)

Inferred computationally, by protein orthology, from the curated rice pathway; names of forms and residue numbers follow that pathway's proteins.

Part of: Amino acid biosynthesis

Steps, following the curated links (steps without a link are placed after those that make their inputs):

1. Conversion of arginine to ornithine
Inputs: H2O + L-Arg
Outputs: Urea + L-Orn
Compartment: mitochondrial matrix
Enzyme or catalyst: Homologues of Arginase, arginase activity (EC 3.5.3.1)
Where:
  L-Arg = L-argininium(1+)
  L-Orn = L-ornithinium(1+)
  Homologues of Arginase = any of arahy.Tifrunner.gnm2.ann2.Ah18g330000, LOC112728239, LOC112752597
Leads to: step 2

2. Conversion of ornithine to glutamate g-semialdehyde
Inputs: L-Orn + 2OG
Outputs: L-Glu5S + L-Glu
Compartment: mitochondrial matrix
Enzyme or catalyst: Homologues of Ornithine-oxo-acid-transaminase, L-ornithine transaminase activity (EC 2.6.1.13)
Where:
  2OG = 2-oxoglutarate(2-)
  L-Glu5S = L-glutamic 5-semialdehyde zwitterion
  L-Glu = L-glutamate(1-)
  Homologues of Ornithine-oxo-acid-transaminase = any of arahy.Tifrunner.gnm2.ann2.Ah14g235600, arahy.Tifrunner.gnm2.ann2.Ah14g235700, arahy.Tifrunner.gnm2.ann2.Ah15g301400, arahy.Tifrunner.gnm2.ann2.Ah04g186500, LOC112734770, LOC112792535, arahy.Tifrunner.gnm2.ann2.Ah12g178600, arahy.Tifrunner.gnm2.ann2.Ah15g301500, arahy.Tifrunner.gnm2.ann2.Ah12g178700, arahy.Tifrunner.gnm2.ann2.Ah09g166500

3. Conversion of P5C to L-Pro
Inputs: 1PYR-5COOH + NAD(P)H + H+
Outputs: L-Pro + NAD(P)+
Compartment: cytosol
Enzyme or catalyst: Homologues of P5C reductase, pyrroline-5-carboxylate reductase activity (EC 1.5.1.2)
Where:
  1PYR-5COOH = (S)-1-pyrroline-5-carboxylate
  L-Pro = L-proline zwitterion
  Homologues of P5C reductase = any of LOC112695949, LOC112756312

4. Conversion of P5C to glutamate
Inputs: 1PYR-5COOH + NAD+
Outputs: NADH + H+ + L-Glu
Compartment: mitochondrial matrix
Enzyme or catalyst: Homologues of P5C dehydrogenase, L-glutamate gamma-semialdehyde dehydrogenase (NAD+) activity (EC 1.2.1.88)
Where:
  Homologues of P5C dehydrogenase = any of LOC112722463, arahy.Tifrunner.gnm2.ann2.Ah01g441900

Genes (17): LOC112695949, LOC112722463, LOC112728239, LOC112734770, LOC112752597, LOC112756312, LOC112792535, arahy.Tifrunner.gnm2.ann2.Ah01g441900, arahy.Tifrunner.gnm2.ann2.Ah04g186500, arahy.Tifrunner.gnm2.ann2.Ah09g166500, arahy.Tifrunner.gnm2.ann2.Ah12g178600, arahy.Tifrunner.gnm2.ann2.Ah12g178700, arahy.Tifrunner.gnm2.ann2.Ah14g235600, arahy.Tifrunner.gnm2.ann2.Ah14g235700, arahy.Tifrunner.gnm2.ann2.Ah15g301400, arahy.Tifrunner.gnm2.ann2.Ah15g301500, arahy.Tifrunner.gnm2.ann2.Ah18g330000